Organism: Cephaloticoccus primus. Proteins placed by automatic annotation (unreviewed entries).

Sub-pathway: 2-oxobutanoate from L-threonine
Step 1 of 1: threonine ammonia-lyase (EC 4.3.1.19). Genes: ilvA (AXK11_07695, A0A139SJG3)
  L-threonine = 2-oxobutanoate + NH4(+) [RHEA:22108]

Sub-pathway: L-isoleucine from 2-oxobutanoate
Step 1 of 4: acetolactate synthase (EC 2.2.1.6). Genes: AXK11_04665 (A0A139SNT0), AXK11_03040 (A0A139SR96)
  2 pyruvate + H(+) = (2S)-2-acetolactate + CO2 [RHEA:25249]
Step 2 of 4: ketol-acid reductoisomerase (NADP(+)) (EC 1.1.1.86); ketol-acid reductoisomerase [NAD(P)(+)] (EC 1.1.1.383). Genes: ilvC (AXK11_04660, A0A139SNQ5)
  (2R)-2,3-dihydroxy-3-methylbutanoate + NADP(+) = (2S)-2-acetolactate + NADPH + H(+) [RHEA:22068]
  (2R,3R)-2,3-dihydroxy-3-methylpentanoate + NADP(+) = (S)-2-ethyl-2-hydroxy-3-oxobutanoate + NADPH + H(+) [RHEA:13493]
Step 3 of 4: dihydroxy-acid dehydratase (EC 4.2.1.9). Genes: ilvD (AXK11_07145, A0A139SKM8)
  (2R,3R)-2,3-dihydroxy-3-methylpentanoate = (S)-3-methyl-2-oxopentanoate + H2O [RHEA:27694]
  (2R)-2,3-dihydroxy-3-methylbutanoate = 3-methyl-2-oxobutanoate + H2O [RHEA:24809]
Step 4 of 4: branched-chain-amino-acid transaminase (EC 2.6.1.42). Genes: ilvE (AXK11_04790, A0A139SN76)
  L-valine + 2-oxoglutarate = 3-methyl-2-oxobutanoate + L-glutamate [RHEA:24813]
  L-isoleucine + 2-oxoglutarate = (S)-3-methyl-2-oxopentanoate + L-glutamate [RHEA:24801]
  L-leucine + 2-oxoglutarate = 4-methyl-2-oxopentanoate + L-glutamate [RHEA:18321]

Pathway: L-isoleucine biosynthesis (amino-acid biosynthesis) in Cephaloticoccus primus.
